N-acetylmuramate degradation in Streptomyces antimycoticus

Class: Amino-sugar metabolism. Proteins placed by automatic annotation (unreviewed entries).

Member: N-acetylmuramic acid 6-phosphate etherase (EC 4.2.1.126). Genes: murQ (SANT12839_044650, A0A4D4KCF6)
  N-acetyl-D-muramate 6-phosphate + H2O = N-acetyl-D-glucosamine 6-phosphate + (R)-lactate [RHEA:26410]
